AGORA2 Clostridium polynesiense MS1: Propanoate metabolism
Organism: Clostridium polynesiense MS1
3 reactions and 4 genes.

1. Acetoacetyl Coenzyme A:Acetate Coa-Transferase (AACOAT), EC 6.2.1.16
   Acetoacetate + ATP + CoA → Acetoacetyl-CoA + AMP + Diphosphate  (cytosol)
   Genes: unknown gene and TA89_RS14935

2. 2-Oxobutanoate formate lyase (OBTFL), EC 2.3.1.54
   2-Oxobutanoate + CoA → Formate + Propanoyl-CoA  (cytosol)
   Genes: TA89_RS07080

3. Phosphate acetyltransferase (PTA2), EC 2.3.1.8
   phosphate + Propanoyl-CoA → CoA + Propanoyl phosphate  (cytosol)
   Genes: TA89_RS05775 or TA89_RS06680

Genes: TA89_RS14935, TA89_RS07080, TA89_RS05775, TA89_RS06680